Lipoprotein biosynthesis (diacylglyceryl transfer) in Rickettsia amblyommatis str. Ac/Pa

Class: Protein modification. Proteins placed by automatic annotation (unreviewed entries).

Member: phosphatidylglycerol--prolipoprotein diacylglyceryl transferase (EC 2.5.1.145). Genes: lgt (APHACPA_0457, A0A0F3N099)
  L-cysteinyl-[prolipoprotein] + a 1,2-diacyl-sn-glycero-3-phospho-(1'-sn-glycerol) = an S-1,2-diacyl-sn-glyceryl-L-cysteinyl-[prolipoprotein] + sn-glycerol 1-phosphate + H(+) [RHEA:56712]
